Transferases: transferring nitrogenous groups (EC 2.6) in the metabolic network rhea_CAEEL of Caenorhabditis elegans

- phosphoserine transaminase: 2-oxoglutarate + 4-(phosphooxy)-L-threonine <=> (R)-3-hydroxy-2-oxo-4-phosphooxybutanoate + L-glutamate [generic compartment 1]. Genes: F26H9.5. EC 2.6.1.52
- (S)-3-amino-2-methylpropionate transaminase: (S)-3-amino-2-methylpropanoate + 2-oxoglutarate <=> 2-methyl-3-oxopropanoate + L-glutamate [generic compartment 1]. Genes: gta-1. EC 2.6.1.22
- ornithine aminotransferase: L-glutamate 5-semialdehyde + an L-alpha-amino acid <=> a 2-oxocarboxylate + L-ornithine [generic compartment 1]. Genes: oatr-1. EC 2.6.1.13
- tyrosine transaminase: 2-oxoglutarate + L-tyrosine <=> 3-(4-hydroxyphenyl)pyruvate + L-glutamate [generic compartment 1]. Genes: tatn-1. EC 2.6.1.5
- phosphoserine transaminase: O-phospho-L-serine + 2-oxoglutarate <=> 3-phosphooxypyruvate + L-glutamate [generic compartment 1]. Genes: F26H9.5. EC 2.6.1.52
- branched-chain-amino-acid transaminase: (S)-3-methyl-2-oxopentanoate + L-glutamate <=> L-isoleucine + 2-oxoglutarate [generic compartment 1]. Genes: bcat-1. EC 2.6.1.42
- aspartate transaminase: L-aspartate + 2-oxoglutarate <=> oxaloacetate + L-glutamate [generic compartment 1]. Genes: got-1.2. EC 2.6.1.1
- branched-chain-amino-acid transaminase: L-leucine + 2-oxoglutarate <=> 4-methyl-2-oxopentanoate + L-glutamate [generic compartment 1]. Genes: bcat-1. EC 2.6.1.42
- 4-aminobutyrate--2-oxoglutarate transaminase: 2-oxoglutarate + 4-aminobutanoate <=> succinate semialdehyde + L-glutamate [generic compartment 1]. Genes: gta-1. EC 2.6.1.19
- branched-chain-amino-acid transaminase: L-valine + 2-oxoglutarate <=> 3-methyl-2-oxobutanoate + L-glutamate [generic compartment 1]. Genes: bcat-1. EC 2.6.1.42
